Steroid biosynthesis in Clarias gariepinus

Class: Lipid metabolism. Proteins placed by automatic annotation (unreviewed entries).

Other members. Genes: C7B608
